One subsystem of Path2Models BMID000000141477, a genome-scale metabolic model of Tuber melanosporum (strain Mel28): 18 reactions and 19 genes.
The model assigns no subsystems; reactions are grouped by the KEGG pathway of their KEGG reaction, so a group may be only a fragment of its pathway. Arrows are two-way because the pipeline did not curate directions.

- H(+) + CoA + (3S)-3-hydroxy-3-methylglutaryl-CoA(5-) <-> acetoacetyl-CoA(4-) + H2O + acetyl-CoA(4-) in the intracellular. acetyl-CoA:acetoacetyl-CoA C-acetyltransferase (thioester-hydrolysing, carboxymethyl-forming) (EC 2.3.3.10, 4.1.3.5), encoded by GSTUM_00001923001 or GSTUM_00001924001.
- CoA + acetoacetyl-CoA(4-) <-> 2 acetyl-CoA(4-) in the intracellular. Acetyl-CoA:acetyl-CoA C-acetyltransferase (EC 2.3.1.16, 2.3.1.9), encoded by GSTUM_00003447001 or GSTUM_00006667001.
- 2 H(+) + (3S)-3-hydroxy-3-methylglutaryl-CoA(5-) + 2 NADPH <-> CoA + (R)-mevalonate + 2 NADP(+) in the intracellular. (R)-Mevalonate:NADP+ oxidoreductase (CoA acylating) (EC 1.1.1.34), encoded by GSTUM_00009050001.
- H(+) + (R)-5-phosphonatomevalonate(3-) + ADP <-> ATP + (R)-mevalonate in the intracellular. ATP:(R)-mevalonate 5-phosphotransferase (EC 2.7.1.36), encoded by GSTUM_00001515001.
- 2 H(+) + 2 NADH(2-) + (3S)-3-hydroxy-3-methylglutaryl-CoA(5-) <-> CoA + (R)-mevalonate + 2 NAD(+) in the intracellular. (R)-Mevalonate:NAD+ oxidoreductase (CoA-acetylating) (EC 1.1.1.88), encoded by GSTUM_00009050001.
- Dimethylallyl diphosphate <-> Isopentenyl diphosphate in the intracellular. Isopentenyl-diphosphate delta3-delta2-isomerase (EC 5.3.3.2), encoded by GSTUM_00006247001.
- H(+) + CO(2) + ADP + Isopentenyl diphosphate + phosphate <-> ATP + (R)-Mevalonate-5-diphosphate in the intracellular. ATP:(R)-5-diphosphomevalonate carboxy-lyase (adding ATP; isopentenyl-diphosphate-forming) (EC 4.1.1.33), encoded by GSTUM_00005252001.
- (R)-Mevalonate-5-diphosphate + ADP <-> H(+) + ATP + (R)-5-phosphonatomevalonate(3-) in the intracellular. ATP:(R)-5-phosphomevalonate phosphotransferase (EC 2.7.4.2), encoded by GSTUM_00008001001.
- Dimethylallyl diphosphate + Isopentenyl diphosphate <-> Geranyl diphosphate + diphosphate(3-) in the intracellular. GPPSYN-RXN (EC 2.5.1.1, 2.5.1.10, 2.5.1.29), encoded by GSTUM_00003820001 or GSTUM_00011059001.
- Geranyl diphosphate + Isopentenyl diphosphate <-> diphosphate(3-) + Farnesyl diphosphate in the intracellular. Geranyl-diphosphate:isopentenyl-diphosphate geranyltrans-transferase (EC 2.5.1.1, 2.5.1.10, 2.5.1.29), encoded by GSTUM_00003820001 or GSTUM_00011059001.
- Farnesyl diphosphate + Isopentenyl diphosphate <-> diphosphate(3-) + Geranylgeranyl diphosphate in the intracellular. trans,trans-Farnesyl-diphosphate:isopentenyl-diphosphate farnesyltranstransferase (EC 2.5.1.29), encoded by GSTUM_00011059001.
- Geranylgeranyl diphosphate + 2 Isopentenyl diphosphate <-> all-trans-Hexaprenyl diphosphate + 2 diphosphate(3-) in the intracellular. geranylgeranyl-diphosphate:isopentenyl-diphosphate transferase (adding 2 isopentenyl units) (EC 2.5.1.82), encoded by GSTUM_00003780001.
- Farnesyl diphosphate + 3 Isopentenyl diphosphate <-> all-trans-Hexaprenyl diphosphate + 3 diphosphate(3-) in the intracellular. (2E,6E)-farnesyl-diphosphate:isopentenyl-diphosphate farnesyltranstransferase (adding 3 isopentenyl units) (EC 2.5.1.83), encoded by GSTUM_00003780001.
- Farnesyl diphosphate + Isopentenyl diphosphate <-> diphosphate(3-) + Dehydrodolichol diphosphate in the intracellular. (2E,6E)-farnesyl-diphosphate:isopentenyl-diphosphate cistransferase (adding 10-55 isopentenyl units) (EC 2.5.1.87), encoded by GSTUM_00000645001.
- Farnesyl diphosphate + Protein-cysteine <-> diphosphate(3-) + S-Farnesyl protein in the intracellular. farnesyl-diphosphate:protein-cysteine farnesyltransferase (EC 2.5.1.58), encoded by GSTUM_00001514001 or GSTUM_00007324001.
- H2O + S-Farnesyl protein <-> a peptide + Protein C-terminal S-farnesyl-L-cysteine in the intracellular. CAAX protease (EC 3.4.22.-, 3.4.24.84), encoded by GSTUM_00005185001 or GSTUM_00011980001.
- S-adenosyl-L-homocysteine + Protein C-terminal S-farnesyl-L-cysteine methyl ester <-> S-adenosyl-L-methionine + Protein C-terminal S-farnesyl-L-cysteine in the intracellular. S-Adenosyl-L-methionine:protein-C-terminal-S-farnesyl-L-cysteine O-methyltransferase (EC 2.1.1.100), encoded by GSTUM_00010209001.
- H2O + dioxygen + S-(2E,6E)-farnesyl-L-cysteine <-> (2E,6E)-farnesal + hydrogen peroxide + L-cysteine zwitterion in the intracellular. S-(2E,6E)-farnesyl-L-cysteine oxidase (EC 1.8.3.5, 1.8.3.6), encoded by GSTUM_00006317001.

Genes: GSTUM_00003447001, GSTUM_00006667001, GSTUM_00001923001, GSTUM_00001924001, GSTUM_00001515001, GSTUM_00009050001, GSTUM_00006247001, GSTUM_00005252001, GSTUM_00008001001, GSTUM_00003820001, GSTUM_00011059001, GSTUM_00000645001, GSTUM_00003780001, GSTUM_00001514001, GSTUM_00007324001, GSTUM_00005185001, GSTUM_00011980001, GSTUM_00010209001, GSTUM_00006317001

Subsystem: Terpenoid backbone biosynthesis